One subsystem of EMBL GEMs Alistipes inops 627, a genome-scale metabolic model of Alistipes inops 627: 27 reactions and 9 genes.
The model file names no subsystems; reactions are grouped by the subsystem or pathway that their identifiers have in BiGG, VMH, KEGG or MetaCyc, so a group may be only a fragment of its pathway.

- Acetyl-CoA + Hexanoyl-CoA (n-C6:0CoA) <=> 3-Oxooctanoyl-CoA + CoA in the cytosol. Acetyl-CoA C-acyltransferase (hexanoyl-CoA) (r) (EC 2.3.1.9), no gene assigned.
- 3-Oxooctanoyl-CoA + H+ + NADH <=> (S)-3-Hydroxyoctanoyl-CoA + NAD+ in the cytosol. 3-hydroxyacyl-CoA dehydrogenase (3-oxooctanoyl-CoA) (EC 1.1.1.35), no gene assigned.
- (S)-3-Hydroxyoctanoyl-CoA <=> H2O + Trans-Oct-2-enoyl-CoA in the cytosol. 3-hydroxyacyl-CoA dehydratase (3-hydroxyoctanoyl-CoA) (EC 4.2.1.74), no gene assigned.
- FAD + Octanoyl-CoA (n-C8:0CoA) <=> FADH2 + Trans-Oct-2-enoyl-CoA in the cytosol. Acyl-CoA dehydrogenase (octanoyl-CoA) (EC 1.3.99.3), encoded by WP_035473481.1.
- Acetyl-CoA + ATP + Bicarbonate => ADP + H+ + Malonyl-CoA + Phosphate in the cytosol. Acetyl-CoA carboxylase (EC 6.4.1.2), encoded by WP_022063419.1 and WP_022063421.1.
- Acyl carrier protein + Malonyl-CoA <=> CoA + Malonyl-[acyl-carrier protein] in the cytosol. Malonyl-CoA-ACP transacylase (EC 2.3.1.86), encoded by WP_022064010.1 or (WP_022063314.1 and WP_022064010.1).
- Acetyl-ACP + H+ + Malonyl-[acyl-carrier protein] => Acyl carrier protein + Acetoacetyl-ACP + CO2 in the cytosol. Beta-ketoacyl-ACP synthase (EC 2.3.1.86), encoded by WP_022063172.1 or WP_022063315.1.
- Acyl carrier protein + Acetyl-CoA <=> Acetyl-ACP + CoA in the cytosol. Acetyl-CoA ACP transacylase (EC 2.3.1.86), encoded by WP_022063172.1 or WP_022063315.1 or (WP_022063172.1 and WP_022063314.1).
- Acetyl-CoA + H+ + Malonyl-[acyl-carrier protein] => Acetoacetyl-ACP + CO2 + CoA in the cytosol. Beta-ketoacyl-ACP synthase (2) (EC 2.3.1.180), encoded by WP_022063172.1 or WP_022063315.1.
- Dodecanoyl-ACP (n-C12:0ACP) + 2 H+ + Malonyl-[acyl-carrier protein] + NADPH => (R)-3-Hydroxytetradecanoyl-[acyl-carrier protein] + Acyl carrier protein + CO2 + NADP+ in the cytosol. 3-hydroxy-myristoyl-ACP synthesis, encoded by WP_022063315.1 and WP_022064305.1.
- H+ + Malonyl-[acyl-carrier protein] => Acetyl-ACP + CO2 in the cytosol. Malonyl-ACP decarboxylase (EC 4.1.1.87), encoded by WP_022063172.1 or WP_022063315.1.
- Butanoyl-CoA + FAD <=> Crotonoyl-CoA + FADH2 in the cytosol. Acyl-CoA dehydrogenase (butanoyl-CoA) (EC 1.3.99.3), encoded by WP_035473481.1.
- FAD + Hexanoyl-CoA (n-C6:0CoA) <=> FADH2 + Trans-Hex-2-enoyl-CoA in the cytosol. Acyl-CoA dehydrogenase (hexanoyl-CoA) (EC 1.3.99.3), encoded by WP_035473481.1.
- Decanoyl-CoA (n-C10:0CoA) + FAD <=> Trans-Dec-2-enoyl-CoA + FADH2 in the cytosol. Acyl-CoA dehydrogenase (decanoyl-CoA) (EC 1.3.99.3), encoded by WP_035473481.1.
- (S)-3-Hydroxydecanoyl-CoA <=> Trans-Dec-2-enoyl-CoA + H2O in the cytosol. 3-hydroxyacyl-CoA dehydratase (3-hydroxydecanoyl-CoA) (EC 4.2.1.74), no gene assigned.
- Dodecanoyl-CoA (n-C12:0CoA) + FAD => Trans-Dodec-2-enoyl-CoA + FADH2 in the cytosol. Acyl-CoA dehydrogenase (dodecanoyl-CoA) (EC 1.3.99.3), encoded by WP_035473481.1.
- (S)-3-Hydroxydodecanoyl-CoA <=> Trans-Dodec-2-enoyl-CoA + H2O in the cytosol. 3-hydroxyacyl-CoA dehydratase (3-hydroxydodecanoyl-CoA) (EC 4.2.1.74), no gene assigned.
- FAD + Tetradecanoyl-CoA (n-C14:0CoA) <=> FADH2 + Trans-Tetradec-2-enoyl-CoA in the cytosol. Acyl-CoA dehydrogenase (tetradecanoyl-CoA) (EC 1.3.99.3), encoded by WP_035473481.1.
- (S)-3-Hydroxytetradecanoyl-CoA <=> H2O + Trans-Tetradec-2-enoyl-CoA in the cytosol. 3-hydroxyacyl-CoA dehydratase (3-hydroxytetradecanoyl-CoA) (EC 4.2.1.74), no gene assigned.
- FAD + Palmitoyl-CoA (n-C16:0CoA) <=> FADH2 + Trans-Hexadec-2-enoyl-CoA in the cytosol. Acyl-CoA dehydrogenase (hexadecanoyl-CoA) (EC 1.3.99.3), encoded by WP_035473481.1.
- Hexadecenoyl-CoA (n-C16:1CoA) <=> Trans-Hexadec-2-enoyl-CoA in the cytosol. 3-cis-2-trans-enoyl-CoA isomerase (EC 5.3.3.8), no gene assigned.
- FAD + Stearoyl-CoA (n-C18:0CoA) <=> FADH2 + Trans-Octadec-2-enoyl-CoA in the cytosol. Acyl-CoA dehydrogenase (octadecanoyl-CoA), encoded by WP_035473481.1.
- Octadecenoyl-CoA (n-C18:1CoA) <=> Trans-Octadec-2-enoyl-CoA in the cytosol. 3-cis-2-trans-enoyl-CoA isomerase (EC 5.3.3.8), no gene assigned.
- 3-Oxodecanoyl-CoA + H+ + NADH <=> (S)-3-Hydroxydecanoyl-CoA + NAD+ in the cytosol. 3-hydroxyacyl-CoA dehydrogenase (3-oxodecanoyl-CoA) (EC 1.1.1.35), no gene assigned.
- 3-Oxotetradecanoyl-CoA + H+ + NADH <=> (S)-3-Hydroxytetradecanoyl-CoA + NAD+ in the cytosol. 3-hydroxyacyl-CoA dehydrogenase (3-oxotetradecanoyl-CoA) (EC 1.1.1.35), no gene assigned.
- H2O + 0.02 CDPdiacylglycerol (E coli) => CMP + 2 H+ + 0.02 Phosphatidate (E.coli) in the cytosol. CDP-Diacylglycerol pyrophostatase (Ecoli), no gene assigned.
- CTP + H+ + 0.02 Phosphatidate (E.coli) <=> Diphosphate + 0.02 CDPdiacylglycerol (E coli) in the cytosol. CDP-Diacylglycerol synthetase (Ecoli), encoded by WP_035472882.1.

Genes: WP_022063419.1, WP_022063421.1, WP_035473481.1, WP_022063172.1, WP_022063315.1, WP_022063314.1, WP_035472882.1, WP_022064305.1, WP_022064010.1

Subsystem: Membrane Lipid Metabolism